MapMan bin: Nutrient uptake > metal homeostasis > iron > regulation > signal transduction factor (PRI1)
Species: Beta vulgaris
Database: MapMan bin assignment (PLAZA 5.0)
Identifier: 25.4.2.1.2
Parent bin: Nutrient uptake > metal homeostasis > iron > regulation

Genes assigned to this bin (2):
- EL10Ac3g05030
- EL10Ac4g07986
